L-isoleucine biosynthesis in Yersinia pseudotuberculosis IP 32953

Class: Amino-acid biosynthesis. Proteins placed by automatic annotation (unreviewed entries).

Sub-pathway: 2-oxobutanoate from L-threonine
Step 1 of 1: threonine ammonia-lyase (EC 4.3.1.19). Genes: ilvA (YPTB0138, Q66G44)
  L-threonine = 2-oxobutanoate + NH4(+) [RHEA:22108]

Sub-pathway: L-isoleucine from 2-oxobutanoate
Step 1 of 4: acetolactate synthase (EC 2.2.1.6). Genes: ilvN (YPTB2217, Q66AB5), ilvB (YPTB2216, Q66AB6), ilvH (YPTB0676, Q66EL7), ilvI (YPTB0675, Q66EL8), ilvG (YPTB0134, Q66G48)
  2 pyruvate + H(+) = (2S)-2-acetolactate + CO2 [RHEA:25249]
Step 4 of 4: branched-chain-amino-acid transaminase (EC 2.6.1.42). Genes: ilvE (YPTB0136, Q66G46)
  L-isoleucine + 2-oxoglutarate = (S)-3-methyl-2-oxopentanoate + L-glutamate [RHEA:24801]
  L-valine + 2-oxoglutarate = 3-methyl-2-oxobutanoate + L-glutamate [RHEA:24813]
  L-leucine + 2-oxoglutarate = 4-methyl-2-oxopentanoate + L-glutamate [RHEA:18321]
